AMP biosynthesis via salvage pathway in Mycobacterium shinjukuense

Class: Purine metabolism. Proteins placed by automatic annotation (unreviewed entries).

Sub-pathway: AMP from ADP
Step 1 of 1: adenylate kinase (EC 2.7.4.3). Genes: adk (MSHI_27080, A0A7I7MSN5)
  AMP + ATP = 2 ADP [RHEA:12973]

Sub-pathway: AMP from adenine
Step 1 of 1: adenine phosphoribosyltransferase (EC 2.4.2.7). Genes: apt (MSHI_19450, A0A7I7MRZ9)
  AMP + diphosphate = 5-phospho-alpha-D-ribose 1-diphosphate + adenine [RHEA:16609]
